# LOC105059753 targets

Organism: Elaeis guineensis
Source: PlantRegMap
Method: promoter scan with the factor's binding motif, no further support

Genes with the motif in their promoter (205):
LOC105042703 LOC105056578 LOC105058720 LOC105035247 LOC105043343 LOC105054497 LOC105052784 LOC105048891 LOC105058862 LOC105041352 LOC105061495 TRNAS-AGA LOC105052532 LOC105045188 LOC105040983 LOC105045209 LOC105056603 LOC105046194 LOC105058012 LOC105052027 LOC105034090 LOC105054845 LOC105046613 LOC105058097 LOC105045787
LOC105053116 LOC105045603 LOC105048311 LOC105036169 LOC105051061 LOC105057491 LOC105034863 LOC105047385 LOC105045242 LOC105045555 LOC105047744 LOC105047523 LOC105044411 LOC105044969 LOC105051072 LOC105054653 LOC105044204 LOC105044985 LOC105038814 LOC105035991 LOC105039201 LOC105057727 LOC105059671 LOC105051240 LOC105046728
LOC105053656 LOC105050423 LOC105044917 LOC105036597 LOC105041440 LOC105056467 LOC105040266 LOC105041225 LOC105043110 LOC105032914 LOC105060999 LOC105058375 LOC105034029 LOC105034453 LOC105046662 LOC105055176 LOC105040610 LOC105035244 LOC105047197 LOC105044193 LOC105044708 LOC105061567 LOC105043045 LOC105056782 LOC105055724
LOC105058036 LOC105046659 LOC105057492 LOC105055169 LOC105042274 LOC105060531 LOC105055576 LOC105053307 LOC105033758 TRNAK-CUU LOC105053478 LOC105038335 LOC105057935 LOC105035966 LOC105037703 LOC105053886 LOC105058336 LOC105053525 LOC105041570 LOC105047662 LOC105060147 LOC105040206 LOC105042232 LOC105035153 LOC105047509
LOC105040918 LOC105038422 LOC105051660 LOC105033456 LOC105035589 LOC105038713 LOC105052165 LOC105035281 LOC105035243 LOC105041310 LOC105042561 LOC105043218 LOC105037709 LOC105043259 LOC105043494 LOC105051716 LOC105033766 LOC105048631 LOC105046486 LOC105045081 LOC105042993 LOC105048481 LOC105048377 LOC105035690 LOC105040987
LOC105060710 LOC105044446 LOC105036977 LOC105037961 LOC105048939 LOC105045157 LOC105050171 LOC105047988 LOC105055045 LOC105059575 LOC105051691 LOC105043048 LOC105060268 LOC105055525 LOC105059100 LOC105061372 LOC105045802 LOC105040055 LOC105041752 LOC105039728 LOC105042119 LOC105055785 LOC105037097 TRNAR-CCU LOC105034164
LOC105051148 LOC105046353 LOC105037532 LOC105032691 LOC105059992 LOC105053093 LOC105033672 LOC105035338 LOC105039561 LOC105051846 LOC105054008 LOC105057279 LOC105040626 LOC105040187 LOC105059601 LOC105059824 LOC105032662 LOC105051062 LOC105034436 LOC105044806 LOC105043296 LOC105048088 LOC105033174 LOC105048263 LOC105052379
LOC105043608 LOC105054433 LOC105045183 LOC105048737 LOC105060598 LOC105042537 LOC105033724 LOC105036276 LOC105042391 LOC105053811 LOC105045582 LOC105037303 LOC105055821 LOC105052136 LOC105055308 LOC105041781 LOC105055106 LOC105046777 LOC105036282 LOC105056555 LOC105036295 LOC105045630 LOC105055008 LOC105045874 LOC105036993
LOC105041331 LOC105043492 LOC105038602 LOC105044306 LOC105046614

Product: squamosa promoter-binding-like protein 6
